One subsystem of AGORA2 Ruminococcus champanellensis 18P13, a genome-scale metabolic model of Ruminococcus champanellensis 18P13, version 2.01: 172 reactions and 4 genes.

1. 1-hydroxy S-ibuprofen beta-glucuronidase  extracellular
   1-hydroxy S-ibuprofen-glucuronide + Water -> 1-hydroxy S-ibuprofen + D-glucuronate + proton  (extracellular space)
   Genes: 213810.4.600_55.peg

2. 1-OH-midazolam-glucuronide beta-glucuronidase  extracellular
   1-OH-midazolam-glucuronide + Water -> 1-OH-midazolam + D-glucuronate  (extracellular space)
   Genes: 213810.4.600_55.peg

3. 2-hydroxy-atorvastatin-acyl-glucuronide beta-glucuronidase  extracellular
   2-hydroxy-atorvastatin-acyl-glucuronide + Water -> 2-hydroxy-atorvastatin-acid / ortho-hydroxy-atorvastatin acid + D-glucuronate + proton  (extracellular space)
   Genes: 213810.4.600_55.peg

4. 2-hydroxy-atorvastatin-lactone-glucuronide beta-glucuronidase  extracellular
   2-hydroxy-atorvastatin-lactone-glucuronide + Water -> 2-hydroxy-atorvastatin-lactone / ortho-hydroxy-atorvastatin lactone + D-glucuronate  (extracellular space)
   Genes: 213810.4.600_55.peg

5. 2-hydroxy-S-ibuprofen beta-glucuronidase  extracellular
   2-hydroxy S-ibuprofen-glucuronide + Water -> 2-hydroxy-S-ibuprofen + D-glucuronate + proton  (extracellular space)
   Genes: 213810.4.600_55.peg

6. 2-Hydroxy Carbamazepine Glucuronide beta-glucuronidase  extracellular
   2-Hydroxy Carbamazepine Glucuronide + Water -> 2-Hydroxycarbamazepine + D-glucuronate  (extracellular space)
   Genes: 213810.4.600_55.peg

7. 2-Hydroxymetronidazole Glucuronide beta-glucuronidase  extracellular
   2-Hydroxymetronidazole Glucuronide + Water -> 2-Hydroxymetronidazole + D-glucuronate  (extracellular space)
   Genes: 213810.4.600_55.peg

8. 3-hydroxy S-ibuprofen beta-glucuronidase  extracellular
   3-hydroxy S-ibuprofen-glucuronide + Water -> 3-hydroxy S-ibuprofen + D-glucuronate + proton  (extracellular space)
   Genes: 213810.4.600_55.peg

9. 3-Hydroxy Carbamazepine Glucuronide beta-glucuronidase  extracellular
   3-Hydroxy Carbamazepine Glucuronide + Water -> 3-Hydroxycarbamazepine + D-glucuronate  (extracellular space)
   Genes: 213810.4.600_55.peg

10. 3-Hydroxydesloratadine Glucuronide beta-glucuronidase  extracellular
   3-Hydroxydesloratadine Glucuronide + Water -> 3-Hydroxydesloratadine + D-glucuronate  (extracellular space)
   Genes: 213810.4.600_55.peg

11. 3-Hydroxy N-Desethylamiodarone Glucuronide (3-Hydroxy_MDEA_Glc) (M15) beta-glucuronidase  extracellular
   3-Hydroxy N-Desethylamiodarone Glucuronide (3-Hydroxy_MDEA_Glc) (M15) + Water -> 3-Hydroxy N-Desethylamiodarone (3-Hydroxy_MDEA) (M8) + D-glucuronate  (extracellular space)
   Genes: 213810.4.600_55.peg

12. 3-Hydroxymorphinan O-Glucuronide beta-glucuronidase  extracellular
   3-Hydroxymorphinan O-Glucuronide + Water -> 3-Hydroxymorphinan + D-glucuronate  (extracellular space)
   Genes: 213810.4.600_55.peg

13. 4-Dehydroxytempol 1-O-Glucuronide beta-glucuronidase  extracellular
   4-Dehydroxytempol 1-O-Glucuronide + Water -> 4-Dehydroxytempol + D-glucuronate + proton  (extracellular space)
   Genes: 213810.4.600_55.peg

14. 4-OH-midazolam-glucuronide beta-glucuronidase  extracellular
   4-OH-midazolam-glucuronide + Water -> 4-OH-midazolam + D-glucuronate  (extracellular space)
   Genes: 213810.4.600_55.peg

15. 4-Hydroxydiclofenac Glucuronide beta-glucuronidase  extracellular
   4-Hydroxydiclofenac Glucuronide + Water -> 4-Hydroxydiclofenac + D-glucuronate + proton  (extracellular space)
   Genes: 213810.4.600_55.peg

16. 4-Hydroxybenzyl Ketoprofen Glucuronide beta-glucuronidase  extracellular
   4-Hydroxybenzyl Ketoprofen Glucuronide + Water -> 4-Hydroxybenzyl Ketoprofen + D-glucuronate + proton  (extracellular space)
   Genes: 213810.4.600_55.peg

17. 4-Hydroxy Levamisole Glucuronide beta-glucuronidase  extracellular
   4-Hydroxy Levamisole Glucuronide + Water -> 4-Hydroxy Levamisole (M1) + D-glucuronate  (extracellular space)
   Genes: 213810.4.600_55.peg

18. 4-Hydroxymethamphetamine Glucuronide beta-glucuronidase  extracellular
   4-Hydroxymethamphetamine Glucuronide + Water -> 4-Hydroxymethamphetamine + D-glucuronate + proton  (extracellular space)
   Genes: 213810.4.600_55.peg

19. 4-Hydroxypropranolol Glucuronide beta-glucuronidase  extracellular
   4-Hydroxypropranolol Glucuronide + Water -> 4-Hydroxypropanolol + D-glucuronate  (extracellular space)
   Genes: 213810.4.600_55.peg

20. 4-Hydroxy Triazolam Glucuronide beta-glucuronidase  extracellular
   4-Hydroxy Triazolam Glucuronide + Water -> 4-Hydroxytriazolam + D-glucuronate  (extracellular space)
   Genes: 213810.4.600_55.peg

21. 4-Hydroxyvoriconazole Glucuronide beta-glucuronidase  extracellular
   4-Hydroxyvoriconazole Glucuronide + Water -> 4-Hydroxyvoriconazole + D-glucuronate + proton  (extracellular space)
   Genes: 213810.4.600_55.peg

22. Dihydrouracil Dehydrogenase (NADP) (5,6-dihydro-fluorouracil)
   5,6-Dihydro-5-fluorouracil + Nicotinamide adenine dinucleotide phosphate <-> 5-Fluorouracil + proton + Nicotinamide adenine dinucleotide phosphate - reduced  (cytosol)
   Genes: 213810.4.152_36.peg

23. 5-hydroxy-fluvastatin-glucuronide beta-glucuronidase  extracellular
   5-hydroxy-fluvastatin-glucuronide + Water -> 5-hydroxy-fluvastatin + D-glucuronate  (extracellular space)
   Genes: 213810.4.600_55.peg

24. 5-Hydroxy-Sulfapyridine-O-Glucuronide beta-glucuronidase  extracellular
   5-Hydroxy-Sulfapyridine-O-Glucuronide + Water -> 5-Hydroxy-Sulfapyridine + D-glucuronate + proton  (extracellular space)
   Genes: 213810.4.600_55.peg

25. 6-beta-OH-gliclazide-glucuronide beta-glucuronidase  extracellular
   6-beta-OH-gliclazide-glucuronide + Water -> 6-beta-OH-gliclazide + D-glucuronate  (extracellular space)
   Genes: 213810.4.600_55.peg

26. 6-hydroxy-fluvastatin-glucuronide beta-glucuronidase  extracellular
   6-hydroxy-fluvastatin-glucuronide + Water -> 6-hydroxy-fluvastatin + D-glucuronate  (extracellular space)
   Genes: 213810.4.600_55.peg

27. 7-beta-OH-gliclazide beta-glucuronidase  extracellular
   7-beta-OH-gliclazide-glucuronide + Water -> 7-beta-OH-gliclazide + D-glucuronate  (extracellular space)
   Genes: 213810.4.600_55.peg

28. 7-hydroxy-Efavirenz Glucuronide beta-glucuronidase  extracellular
   7-hydroxy-Efavirenz Glucuronide + Water -> 7-hydroxy-Efavirenz + D-glucuronate + proton  (extracellular space)
   Genes: 213810.4.600_55.peg

29. 8 14-Dihydroxyefavirenz Glucuronide beta-glucuronidase  extracellular
   8,14-Dihydroxyefavirenz Glucuronide + Water -> 8,14-Dihydroxyefavirenz + D-glucuronate + proton  (extracellular space)
   Genes: 213810.4.600_55.peg

30. 8-hydroxy-Efavirenz Glucuronide beta-glucuronidase  extracellular
   8-hydroxy-Efavirenz Glucuronide + Water -> 8-hydroxy-Efavirenz + D-glucuronate + proton  (extracellular space)
   Genes: 213810.4.600_55.peg

31. Acetaminophen glucuronide beta-glucuronidase  extracellular
   Acetaminophen glucuronide + Water -> acetaminophen/ paracetamol + D-glucuronate  (extracellular space)
   Genes: 213810.4.600_55.peg

32. Acetaminophen Glucuronide beta-glucuronidase  extracellular
   Acetaminophen Glucuronide + Water -> acetaminophen/ paracetamol + D-glucuronate  (extracellular space)
   Genes: 213810.4.600_55.peg

33. Acetyl 4-Aminobenzoylglycine Glucuronide beta-glucuronidase  extracellular
   Acetyl 4-Aminobenzoylglycine Glucuronide + Water -> Acetyl 4-Aminobenzoylglycine + D-glucuronate  (extracellular space)
   Genes: 213810.4.600_55.peg

34. 4-Hydroxyalprazolam Glucuronide beta-glucuronidase  extracellular
   4-Hydroxyalprazolam Glucuronide + Water -> 4-Hydroxyalprazolam + D-glucuronate  (extracellular space)
   Genes: 213810.4.600_55.peg

35. Alpha-Hydroxyalprazolam Glucuronide beta-glucuronidase  extracellular
   Alpha-Hydroxyalprazolam Glucuronide + Water -> Alpha-Hydroxyalprazolam + D-glucuronate  (extracellular space)
   Genes: 213810.4.600_55.peg

36. Desmethylalfentanil Glucuronide (AM14 Glucuronide) beta-glucuronidase  extracellular
   Desmethylalfentanil Glucuronide (AM14 Glucuronide) + Water -> Desmethylalfentanil (AM14) + D-glucuronate + proton  (extracellular space)
   Genes: 213810.4.600_55.peg

37. AM1c-glucuronide (cyclosporine) beta-glucuronidase  extracellular
   AM1c-glucuronide (cyclosporine) + Water -> AM1c (cyclosporine) + D-glucuronate  (extracellular space)
   Genes: 213810.4.600_55.peg

38. N-(4-Hydroxyphenyl)Propanamide Glucuronide (AM5 Glucuronide) beta-glucuronidase  extracellular
   N-(4-Hydroxyphenyl)Propanamide Glucuronide (AM5 Glucuronide) + Water -> N-(4-Hydroxyphenyl)Propanamide (AM5) + D-glucuronate + proton  (extracellular space)
   Genes: 213810.4.600_55.peg

39. Desmethylnoralfentanil Glucuronide (AM6 Glucuronide) beta-glucuronidase  extracellular
   Desmethylnoralfentanil Glucuronide (AM6 Glucuronide) + Water -> Desmethylnoralfentanil (AM6) + D-glucuronate + proton  (extracellular space)
   Genes: 213810.4.600_55.peg

40. Carboxylamiodarone Glucuronide (M19) beta-glucuronidase  extracellular
   Carboxylamiodarone Glucuronide (M19) + Water -> Carboxylamiodarone (M12) + D-glucuronate + proton  (extracellular space)
   Genes: 213810.4.600_55.peg

41. Amiodarone Glucuronide (M16) beta-glucuronidase  extracellular
   Amiodarone Glucuronide (M16) + Water -> Amiodarone + D-glucuronate + proton  (extracellular space)
   Genes: 213810.4.600_55.peg

42. Amantadine M6 Glucuronide beta-glucuronidase  extracellular
   Amantadine M6 Glucuronide + Water -> Oxidation Product Of M3 M6 + D-glucuronate  (extracellular space)
   Genes: 213810.4.600_55.peg

43. 4-Aminobenzoylglycine Glucuronide beta-glucuronidase  extracellular
   4-Aminobenzoylglycine Glucuronide + Water -> 4-Aminobenzoylglycine + D-glucuronate  (extracellular space)
   Genes: 213810.4.600_55.peg

44. atorvastatin-acyl-glucuronide / G2 beta-glucuronidase  extracellular
   atorvastatin-acyl-glucuronide / G2 -> atorvastatin-lactone + D-glucuronate  (extracellular space)
   Genes: 213810.4.600_55.peg

45. atorvastatin-ether-glucuronide -G1 beta-glucuronidase  extracellular
   atorvastatin-ether-glucuronide -G1 + 2 Water -> atorvastatin-acid + 2 D-glucuronate  (extracellular space)
   Genes: 213810.4.600_55.peg

46. atorvastatin-lactone-ether-glucuronide / G3 beta-glucuronidase  extracellular
   atorvastatin-lactone-ether-glucuronide / G3 + Water -> atorvastatin-lactone + D-glucuronate  (extracellular space)
   Genes: 213810.4.600_55.peg

47. Bis-(P-Hydroxy-Phenyl)-Pyridyl-2-Methane Glucuronide beta-glucuronidase  extracellular
   Bis-(P-Hydroxy-Phenyl)-Pyridyl-2-Methane Glucuronide + Water -> (Bis-(P-Hydroxyphenyl)-Pyridyl-2-Methane + D-glucuronate + proton  (extracellular space)
   Genes: 213810.4.600_55.peg

48. BILR M10 beta-glucuronidase  extracellular
   BILR M10 + Water -> BILR 355 + D-glucuronate + proton  (extracellular space)
   Genes: 213810.4.600_55.peg

49. BILR M12 beta-glucuronidase  extracellular
   BILR M12 + Water -> BILR M7 + D-glucuronate + proton  (extracellular space)
   Genes: 213810.4.600_55.peg

50. BILR M15 beta-glucuronidase  extracellular
   BILR M15 + Water -> BILR M14 + D-glucuronate + proton  (extracellular space)
   Genes: 213810.4.600_55.peg

51. BILR M16 beta-glucuronidase  extracellular
   BILR M16 + Water -> BILR 355 + D-glucuronate + proton  (extracellular space)
   Genes: 213810.4.600_55.peg

52. Bosentan Glucuronide beta-glucuronidase  extracellular
   Bosentan Glucuronide + Water -> Bosentan + D-glucuronate + proton  (extracellular space)
   Genes: 213810.4.600_55.peg

53. Benzoic acid glucuronide beta-glucuronidase  extracellular
   Benzoic Acid Glucuronide + Water -> benzoate + D-glucuronate + proton  (extracellular space)
   Genes: 213810.4.600_55.peg

54. S-carboxy ibuprofen beta-glucuronidase  extracellular
   S-carboxy ibuprofen glucuronide + Water -> S-carboxy ibuprofen + D-glucuronate + proton  (extracellular space)
   Genes: 213810.4.600_55.peg

55. Carbamazepine Glucuronide beta-glucuronidase  extracellular
   Carbamazepine Glucuronide + Water -> Carbamazepine + D-glucuronate  (extracellular space)
   Genes: 213810.4.600_55.peg

56. CD6168 Glucuronide beta-glucuronidase  extracellular
   CD6168 Glucuronide + Water -> CD6168 + D-glucuronate + 2 proton  (extracellular space)
   Genes: 213810.4.600_55.peg

57. Chloramphenicol 3-Glucuronide beta-glucuronidase  extracellular
   Chloramphenicol 3-Glucuronide + Water -> Chloramphenicol + D-glucuronate  (extracellular space)
   Genes: 213810.4.600_55.peg

58. Carboxycelecoxib Glucuronide beta-glucuronidase  extracellular
   Carboxycelecoxib Glucuronide + Water -> Carboxycelecoxib + D-glucuronate + proton  (extracellular space)
   Genes: 213810.4.600_55.peg

59. Celecoxib Glucuronide beta-glucuronidase  extracellular
   Celecoxib Glucuronide + Water -> Celecoxib + D-glucuronate  (extracellular space)
   Genes: 213810.4.600_55.peg

60. Clopidogrel Acyl-Beta-D-Glucuronide beta-glucuronidase  extracellular
   Clopidogrel Acyl-Beta-D-Glucuronide + Water -> Clopidogrel Carboxylic Acid + D-glucuronate  (extracellular space)
   Genes: 213810.4.600_55.peg

61. cerivastatin-M1-glucuronide beta-glucuronidase  extracellular
   cerivastatin-M1-glucuronide + Water -> cerivastatin-M1 + D-glucuronate  (extracellular space)
   Genes: 213810.4.600_55.peg

62. cerivastatin-M23-glucuronide beta-glucuronidase  extracellular
   cerivastatin-M23-glucuronide + Water -> cerivastatin-M23 + D-glucuronate  (extracellular space)
   Genes: 213810.4.600_55.peg

63. Deaminated Amiodarone Glucuronide (M14) beta-glucuronidase  extracellular
   Deaminated Amiodarone Glucuronide (M14) + Water -> Deaminated Amiodarone (M5) + D-glucuronate  (extracellular space)
   Genes: 213810.4.600_55.peg

64. Diclofenac Acyl Glucuronide beta-glucuronidase  extracellular
   Diclofenac Acyl Glucuronide + Water -> Diclofenac + D-glucuronate + proton  (extracellular space)
   Genes: 213810.4.600_55.peg

65. Di-N-Desethylamiodarone Glucuronide Conjugate (DDEA_Glc) beta-glucuronidase  extracellular
   Di-N-Desethylamiodarone Glucuronide Conjugate (DDEA_Glc) + Water -> Di-N-Desethylamiodarone (DDEA) + D-glucuronate  (extracellular space)
   Genes: 213810.4.600_55.peg

66. Desmethylastemozole Glucuronide beta-glucuronidase  extracellular
   Desmethylastemozole Glucuronide + Water -> Desmethylastemizole + D-glucuronate  (extracellular space)
   Genes: 213810.4.600_55.peg

67. Cytidine Deaminase (Gemcitabine)
   Gemcitabine + Water + proton -> 2,2-Difluorodeoxyuridine + Ammonium  (cytosol)
   Genes: 213810.4.1528.peg or 213810.4.54.peg

68. Digoxin 16-Glucuronide beta-glucuronidase  extracellular
   Digoxin 16-Glucuronide + Water -> Digoxin + D-glucuronate + proton  (extracellular space)
   Genes: 213810.4.600_55.peg

69. Deleobuvir Glucuronide beta-glucuronidase  extracellular
   Deleobuvir Glucuronide + Water -> Deleobuvir + D-glucuronate + 2 proton  (extracellular space)
   Genes: 213810.4.600_55.peg

70. Donepezil Metabolite M11 beta-glucuronidase  extracellular
   Donepezil Metabolite M11 + Water -> 6-O-Desmethyldonepezil + D-glucuronate  (extracellular space)
   Genes: 213810.4.600_55.peg

71. Donepezil Metabolite M12 beta-glucuronidase  extracellular
   Donepezil Metabolite M12 + Water -> 5-O-Desmethyl Donepezil + D-glucuronate  (extracellular space)
   Genes: 213810.4.600_55.peg

72. Donepezil Metabolite M13 beta-glucuronidase  extracellular
   Donepezil Metabolite M13 + Water -> Donepezil Metabolite M9 + D-glucuronate  (extracellular space)
   Genes: 213810.4.600_55.peg

73. Donepezil Metabolite M14 beta-glucuronidase  extracellular
   Donepezil Metabolite M14 + Water -> Donepezil Metabolite M9 + D-glucuronate  (extracellular space)
   Genes: 213810.4.600_55.peg

74. Etravarine Dihydroxylated Glucuronide beta-glucuronidase  extracellular
   Etravarine Dihydroxylated Glucuronide + Water -> Etravarine Dihydroxylated (M4, M5, M6) + D-glucuronate + proton  (extracellular space)
   Genes: 213810.4.600_55.peg

75. Dihydroxyvoriconazole Glucuronide beta-glucuronidase  extracellular
   Dihydroxyvoriconazole Glucuronide + Water -> Dihydroxyvoriconazole + D-glucuronate + proton  (extracellular space)
   Genes: 213810.4.600_55.peg

76. Dextrorphan O-Glucuronide beta-glucuronidase  extracellular
   Dextrorphan O-Glucuronide + Water -> Dextrorphan + D-glucuronate + proton  (extracellular space)
   Genes: 213810.4.600_55.peg

77. Efavirenz Glucuronide beta-glucuronidase  extracellular
   Efavirenz Glucuronide + Water -> Efavirenz + D-glucuronate + proton  (extracellular space)
   Genes: 213810.4.600_55.peg

78. Eltrombopag Glucuronide (M2) beta-glucuronidase  extracellular
   Eltrombopag Glucuronide (M2) + Water -> Eltrombopag + D-glucuronate + proton  (extracellular space)
   Genes: 213810.4.600_55.peg

79. Eltrombopag M4 (Glucuronide Conjugate) beta-glucuronidase  extracellular
   Eltrombopag M4 (Glucuronide Conjugate) + Water -> D-glucuronate + proton + Sb_Y (Intermediate Of M4)  (extracellular space)
   Genes: 213810.4.600_55.peg

80. Estradiol-17-glucuronide beta-glucuronidase  extracellular
   17beta-estradiol 3-glucosiduronic acid + Water -> Estradiol c + D-glucuronate + proton  (extracellular space)
   Genes: 213810.4.600_55.peg

81. Estriol-16-glucuronide beta-glucuronidase  extracellular
   16-Glucuronide-estriol + Water -> Estriol c + D-glucuronate + proton  (extracellular space)
   Genes: 213810.4.600_55.peg

82. Estrone-3-glucuronide beta-glucuronidase  extracellular
   estrone 3-glucosiduronic acid + Water -> Estrone cytosol + D-glucuronate + proton  (extracellular space)
   Genes: 213810.4.600_55.peg

83. Ezetimibe Glucuronide beta-glucuronidase  extracellular
   Ezetimibe Glucuronide + Water -> Ezetimibe + D-glucuronate  (extracellular space)
   Genes: 213810.4.600_55.peg

84. fluvstatin-glucuronide beta-glucuronidase  extracellular
   fluvstatin-glucuronide + Water -> fluvastatin + D-glucuronate  (extracellular space)
   Genes: 213810.4.600_55.peg

85. des-isopropyl-dihydro-fluvastatin-tetranor-glucuronide beta-glucuronidase  extracellular
   des-isopropyl-dihydro-fluvastatin-tetranor-glucuronide + Water -> des-isopropyl-dihydro-fluvastatin-tetranor + D-glucuronate  (extracellular space)
   Genes: 213810.4.600_55.peg

86. Galantamine Glucuronide beta-glucuronidase  extracellular
   Galantamine Glucuronide + Water -> D-glucuronate + Galantamine  (extracellular space)
   Genes: 213810.4.600_55.peg

87. Gemfibrozil 1-O-Beta-Glucuronide beta-glucuronidase  extracellular
   Gemfibrozil 1-O-Beta-Glucuronide + Water -> D-glucuronate + Gemfibrozil + proton  (extracellular space)
   Genes: 213810.4.600_55.peg

88. M3 Glucuronide beta-glucuronidase  extracellular
   M3 Glucuronide + Water -> D-glucuronate + Gemfibrozil M3 (Benzoic Acid Metabolite) + proton  (extracellular space)
   Genes: 213810.4.600_55.peg

89. M2 Glucuronide beta-glucuronidase  extracellular
   M2 Glucuronide + Water -> D-glucuronate + Gemfibrozil M2 (Benzyl Alcohol Metabolite) + proton  (extracellular space)
   Genes: 213810.4.600_55.peg

90. M1 Glucuronide beta-glucuronidase  extracellular
   M1 Glucuronide + Water -> D-glucuronate + Gemfibrozil M1 (4-Ring Hydroxylated Metabolite) + proton  (extracellular space)
   Genes: 213810.4.600_55.peg

91. glucuronide-thiomethyl-acetaminophen conjugate beta-glucuronidase  extracellular
   glucuronide-thiomethyl-acetaminophen conjugate + Water -> D-glucuronate + thiomethyl-conjugate-acetaminophen  (extracellular space)
   Genes: 213810.4.600_55.peg

92. Hesperetin 3 7-Diglucuronide beta-glucuronidase  extracellular
   Water + Hesperetin 3,7-Diglucuronide -> D-glucuronate + Hesperetin 7-O-Glucuronide (Aglycone Of Hesperidin)  (extracellular space)
   Genes: 213810.4.600_55.peg

93. Hesperetin 7-O-Glucuronide (Aglycone Of Hesperidin) beta-glucuronidase  extracellular
   Water + Hesperetin 7-O-Glucuronide (Aglycone Of Hesperidin) -> D-glucuronate + Hesperetin  (extracellular space)
   Genes: 213810.4.600_55.peg

94. Hesperetin 3 7-Diglucuronide beta-glucuronidase  extracellular
   Water + Hesperetin 3,7-Diglucuronide -> D-glucuronate + Hesperetin 3-O-Glucuronide (Aglycone Of Hesperidin)  (extracellular space)
   Genes: 213810.4.600_55.peg

95. Hesperetin 3-O-Glucuronide (Aglycone Of Hesperidin) beta-glucuronidase  extracellular
   Water + Hesperetin 3-O-Glucuronide (Aglycone Of Hesperidin) -> D-glucuronate + Hesperetin  (extracellular space)
   Genes: 213810.4.600_55.peg

96. Hesperetin 3-O-Glucuronide 7-Sulfate beta-glucuronidase  extracellular
   Water + Hesperetin 3-O-Glucuronide 7-Sulfate -> D-glucuronate + proton + Hesperetin 7-O-Sulfate  (extracellular space)
   Genes: 213810.4.600_55.peg

97. Hesperetin 7-O-Glucuronide 3-Sulfate beta-glucuronidase  extracellular
   Water + Hesperetin 7-O-Glucuronide 3-Sulfate -> D-glucuronate + proton + Hesperetin 3-O-Sulfate  (extracellular space)
   Genes: 213810.4.600_55.peg

98. ibuprofen acyl glucuronide beta-glucuronidase  extracellular
   Water + ibuprofen acyl glucuronide -> D-glucuronate + proton + ibuprofen-S  (extracellular space)
   Genes: 213810.4.600_55.peg

99. Indomethacin Glucuronide beta-glucuronidase  extracellular
   Water + Indomethacin Glucuronide -> D-glucuronate + proton + Indomethacin  (extracellular space)
   Genes: 213810.4.600_55.peg

100. Indanyl Glucuronide M1 beta-glucuronidase  extracellular
   Water + Indanyl Glucuronide M1 -> D-glucuronate + proton + Indinavir  (extracellular space)
   Genes: 213810.4.600_55.peg

101. Isosorbide 5-Mononitrate 2-Beta-D-Glucuronide beta-glucuronidase  extracellular
   Water + Isosorbide 5-Mononitrate 2-Beta-D-Glucuronide -> D-glucuronate + Isosorbide 5-Mononitrate  (extracellular space)
   Genes: 213810.4.600_55.peg

102. Ketoprofen Glucuronide beta-glucuronidase  extracellular
   Water + Ketoprofen Glucuronide -> D-glucuronate + proton + Ketoprofen (2-(3-Benzoylphenyl)Propionic Acid)  (extracellular space)
   Genes: 213810.4.600_55.peg

103. Losartan-N1-glucuronide beta-glucuronidase  extracellular
   Water + Losartan-N1-glucuronide -> D-glucuronate + proton + Losartan  (extracellular space)
   Genes: 213810.4.600_55.peg

104. Losartan-M4 (glucuronide derivative) beta-glucuronidase  extracellular
   Water + Losartan-M4 (glucuronide derivative) -> D-glucuronate + proton + Losartan-E3174/ losartan-M6  (extracellular space)
   Genes: 213810.4.600_55.peg

105. Losartan-N2-glucuronide / Losartan-M7 beta-glucuronidase  extracellular
   Water + Losartan-N2-glucuronide / Losartan-M7 -> D-glucuronate + proton + Losartan  (extracellular space)
   Genes: 213810.4.600_55.peg

106. Midazolam-glucuronide beta-glucuronidase  extracellular
   Water + Midazolam-Glucuronide -> D-glucuronate + Midazolam  (extracellular space)
   Genes: 213810.4.600_55.peg

107. Midazolam Glucuronide beta-glucuronidase  extracellular
   Water + Midazolam Glucuronide -> D-glucuronate + Midazolam  (extracellular space)
   Genes: 213810.4.600_55.peg

108. Misonidazole Glucuronide beta-glucuronidase  extracellular
   Water + Misonidazole Glucuronide -> D-glucuronate + Misonidazole  (extracellular space)
   Genes: 213810.4.600_55.peg

109. Morphine 3-Glucuronide beta-glucuronidase  extracellular
   Water + Morphine 3-Glucuronide -> D-glucuronate + proton + Morphine  (extracellular space)
   Genes: 213810.4.600_55.peg

110. Morphine 6-Glucuronide beta-glucuronidase  extracellular
   Water + Morphine 6-Glucuronide -> D-glucuronate + proton + Morphine  (extracellular space)
   Genes: 213810.4.600_55.peg

111. Metronidazole Beta-D-Glucuronide beta-glucuronidase  extracellular
   Water + Metronidazole Beta-D-Glucuronide -> D-glucuronate + Metronidazole  (extracellular space)
   Genes: 213810.4.600_55.peg

112. Nisoldipine (M5) Glucuronide beta-glucuronidase  extracellular
   Water + Nisoldipine (M5) Glucuronide -> D-glucuronate + proton + Nisoldipine (M5)  (extracellular space)
   Genes: 213810.4.600_55.peg

113. Norverapamil Glucuronide beta-glucuronidase  extracellular
   Water + proton + Norverapamil Glucuronide -> D-glucuronate + Norverapamil  (extracellular space)
   Genes: 213810.4.600_55.peg

114. N-Hydroxylated Phenacetin Glucuronide beta-glucuronidase  extracellular
   N-Hydroxylated Phenacetin Glucuronide + Water -> N-Hydroxylated Phenacetin + D-glucuronate  (extracellular space)
   Genes: 213810.4.600_55.peg

115. O-Desmethylepigalantamine Glucuronide beta-glucuronidase  extracellular
   Water + O-Desmethylepigalantamine Glucuronide -> D-glucuronate + O-Desmethylepigalantamine  (extracellular space)
   Genes: 213810.4.600_55.peg

116. O-Desmethylgalantamine Glucuronide beta-glucuronidase  extracellular
   Water + O-Desmethylgalantamine Glucuronide -> D-glucuronate + O-Desmethylgalantamine  (extracellular space)
   Genes: 213810.4.600_55.peg

117. Etravarine Monohydroxylated Glucuronide (M7) beta-glucuronidase  extracellular
   Water + Etravarine Monohydroxylated Glucuronide (M7) -> D-glucuronate + proton + Etravarine Monohydroxylated (M1, M2, M3)  (extracellular space)
   Genes: 213810.4.600_55.peg

118. Phenobarbital O-Glucuronide beta-glucuronidase  extracellular
   Water + Phenobarbital O-Glucuronide -> D-glucuronate + P-Hydroxyphenobarbital  (extracellular space)
   Genes: 213810.4.600_55.peg

119. 3-(3-hydroxyphenyl)propionate glucuronide beta-glucuronidase  extracellular
   Water + 3-(3-Hydroxyphenyl)Propionate Glucuronide -> D-glucuronate + p-hydroxyphenylpropionic acid  (extracellular space)
   Genes: 213810.4.600_55.peg

120. Phenacetin Glucuronide beta-glucuronidase  extracellular
   Water + Phenacetin Glucuronide -> N-Hydroxylated Phenacetin + D-glucuronate  (extracellular space)
   Genes: 213810.4.600_55.peg

121. Probenecid Acyl Beta-D-Glucuronide beta-glucuronidase  extracellular
   Water + Probenecid Acyl Beta-D-Glucuronide -> D-glucuronate + proton + Probenecid  (extracellular space)
   Genes: 213810.4.600_55.peg

122. Prontosil Glucuronide beta-glucuronidase  extracellular
   Water + Prontosil Glucuronide -> D-glucuronate + Prontosil  (extracellular space)
   Genes: 213810.4.600_55.peg

123. Propranolol Glucuronide beta-glucuronidase  extracellular
   Water + Propranolol Glucuronide -> D-glucuronate + Propranolol  (extracellular space)
   Genes: 213810.4.600_55.peg

124. Paroxetine Mii Glucuronide beta-glucuronidase  extracellular
   Water + Paroxetine Mii Glucuronide -> D-glucuronate + proton + Paroxetine Mii  (extracellular space)
   Genes: 213810.4.600_55.peg

125. Paroxetine Mi Glucuronide beta-glucuronidase  extracellular
   Water + Paroxetine Mi Glucuronide -> D-glucuronate + proton + Paroxetine Mi  (extracellular space)
   Genes: 213810.4.600_55.peg

126. pitavastatin-glucuronide beta-glucuronidase  extracellular
   2 Water + pitavastatin-glucuronide -> 2 D-glucuronate + 2 proton + pitavastatin  (extracellular space)
   Genes: 213810.4.600_55.peg

127. pravastatin glucuronide beta-glucuronidase  extracellular
   Water + pravastatin glucuronide -> D-glucuronate + pravastatin  (extracellular space)
   Genes: 213810.4.600_55.peg

128. Lactam N-Glucuronide Of R406 beta-glucuronidase  extracellular
   Water + Lactam N-Glucuronide Of R406 -> D-glucuronate + proton + R406  (extracellular space)
   Genes: 213810.4.600_55.peg

129. Glucuronide R529 beta-glucuronidase  extracellular
   Water + Glucuronide R529 -> D-glucuronate + proton + R529  (extracellular space)
   Genes: 213810.4.600_55.peg

130. Regorafenib-glucuronide beta-glucuronidase  extracellular
   Water + regorafenib-N-ß-glucuronide -> D-glucuronate + proton + Regorafenib  (extracellular space)
   Genes: 213810.4.600_55.peg

131. Repaglinide Acyl-Beta-D-Glucuronide beta-glucuronidase  extracellular
   Water + Repaglinide Acyl-Beta-D-Glucuronide -> D-glucuronate + proton + Repaglinide  (extracellular space)
   Genes: 213810.4.600_55.peg

132. SKF 104557 Carbamyl Glucuronide beta-glucuronidase  extracellular
   Water + SKF 104557 Carbamyl Glucuronide -> Carbon dioxide + D-glucuronate + proton + SKF 104557 (N-Despropyl Ropinirole)  (extracellular space)
   Genes: 213810.4.600_55.peg

133. SKF 96990 Glucuronide beta-glucuronidase  extracellular
   Water + SKF 96990 Glucuronide -> D-glucuronate + SKF 96990  (extracellular space)
   Genes: 213810.4.600_55.peg

134. SKF 89124 Glucuronide beta-glucuronidase  extracellular
   Water + SKF 89124 Glucuronide -> D-glucuronate + Hydroxy Ropinirole  (extracellular space)
   Genes: 213810.4.600_55.peg

135. rosuvastatin-glucuronide beta-glucuronidase  extracellular
   2 Water + rosuvastatin-glucuronide -> 2 D-glucuronate + 2 proton + rosuvastatin  (extracellular space)
   Genes: 213810.4.600_55.peg

136. R-6-Hydroxywarfarin Glucuronate beta-glucuronidase  extracellular
   R-6-Hydroxywarfarin Glucuronate + Water -> R-6-Hydroxywarfarin + D-glucuronate + 2 proton  (extracellular space)
   Genes: 213810.4.600_55.peg

137. R-7-Hydroxy Warfarin Glucuronate beta-glucuronidase  extracellular
   R-7-Hydroxy Warfarin Glucuronate + Water -> R-7-Hydroxywarfarin + D-glucuronate + 2 proton  (extracellular space)
   Genes: 213810.4.600_55.peg

138. R-8-Hydroxywarfarin Glucuronate beta-glucuronidase  extracellular
   R-8-Hydroxywarfarin Glucuronate + Water -> R-8-Hydroxywarfarin + D-glucuronate + 2 proton  (extracellular space)
   Genes: 213810.4.600_55.peg

139. SCH 488128 beta-glucuronidase  extracellular
   Water + SCH 488128 -> Ezetimibe + D-glucuronate  (extracellular space)
   Genes: 213810.4.600_55.peg

140. SCH 57871 Glucuronide beta-glucuronidase  extracellular
   Water + SCH 57871 Glucuronide -> D-glucuronate + SCH 57871  (extracellular space)
   Genes: 213810.4.600_55.peg

141. Nw 1689 Acyl Glucuronide beta-glucuronidase  extracellular
   Water + Nw 1689 Acyl Glucuronide -> D-glucuronate + proton + Nw 1689 (N-Dealkylated Safinamide)  (extracellular space)
   Genes: 213810.4.600_55.peg

142. Sulfathiazole Glucuronide beta-glucuronidase  extracellular
   Water + Sulfathiazole Glucuronide -> D-glucuronate + Sulfathiazole  (extracellular space)
   Genes: 213810.4.600_55.peg

143. simvastatin-acyl-glucuronide beta-glucuronidase  extracellular
   Water + simvastatin-acyl-glucuronide -> D-glucuronate + proton + simvastatin dihydroxy acid form  (extracellular space)
   Genes: 213810.4.600_55.peg

144. 2-Sulfamoylacetylphenol Glucuronide beta-glucuronidase  extracellular
   Water + 2-Sulfamoylacetylphenol Glucuronide -> D-glucuronate + proton + 2-Sulfamoylacetylphenol  (extracellular space)
   Genes: 213810.4.600_55.peg

145. SN38 glucuronide beta-glucuronidase  extracellular
   Water + SN38 glucuronide -> D-glucuronate + proton + SN-38  (extracellular space)
   Genes: 213810.4.600_55.peg

146. Sulfinpyrazone Glucuronide beta-glucuronidase  extracellular
   Water + Sulfinpyrazone Glucuronide -> D-glucuronate + Sulfinpyrazone  (extracellular space)
   Genes: 213810.4.600_55.peg

147. Sulfinpyrazone Sulfone Glucuronide beta-glucuronidase  extracellular
   Water + Sulfinpyrazone Sulfone Glucuronide -> D-glucuronate + Sulfinpyrazone Sulfone  (extracellular space)
   Genes: 213810.4.600_55.peg

148. Sitagliptin M3 (Ether Glucuronide Conjugate Of A Hydroxylated Derivative) beta-glucuronidase  extracellular
   Water + Sitagliptin M3 (Ether Glucuronide Conjugate Of A Hydroxylated Derivative) -> D-glucuronate + Sitagliptin  (extracellular space)
   Genes: 213810.4.600_55.peg

149. Sitagliptin M4 (N-Carbomyl Glucuronide Conjugate) beta-glucuronidase  extracellular
   Water + proton + Sitagliptin M4 (N-Carbomyl Glucuronide Conjugate) -> Carbon dioxide + D-glucuronate + Sitagliptin  (extracellular space)
   Genes: 213810.4.600_55.peg

150. S-4-Hydroxywarfarin Glucuronate beta-glucuronidase  extracellular
   S-4-Hydroxywarfarin Glucuronate + Water -> S-4-Hydroxywarfarin + D-glucuronate + 2 proton  (extracellular space)
   Genes: 213810.4.600_55.peg

151. S-6-Hydroxywarfarin Glucuronate beta-glucuronidase  extracellular
   S-6-Hydroxywarfarin Glucuronate + Water -> S-6-Hydroxywarfarin + D-glucuronate + 2 proton  (extracellular space)
   Genes: 213810.4.600_55.peg

152. N-(2-Methyl-3-Chlorophenyl)-Anthranilic Acid beta-glucuronidase  extracellular
   Water + N-(2-Methyl-3-Chlorophenyl)-Anthranilic Acid -> D-glucuronate + proton + Tolfenamic Acid  (extracellular space)
   Genes: 213810.4.600_55.peg

153. Troglitazone Glucuronide beta-glucuronidase  extracellular
   Water + Troglitazone Glucuronide -> D-glucuronate + Troglitazone  (extracellular space)
   Genes: 213810.4.600_55.peg

154. N-(2-Hydroxymethyl-3-Chlorophenyl)-Anthranilic Acid beta-glucuronidase  extracellular
   Water + N-(2-Hydroxymethyl-3-Chlorophenyl)-Anthranilic Acid -> D-glucuronate + proton + Tolfenamic Acid 2  (extracellular space)
   Genes: 213810.4.600_55.peg

155. N-(2-Hydroxymethyl-3-Chloro-4-Hydroxyphenyl)-Anthranilic Acid beta-glucuronidase  extracellular
   Water + N-(2-Hydroxymethyl-3-Chloro-4-Hydroxyphenyl)-Anthranilic Acid -> D-glucuronate + proton + Tolfenamic Acid 2A  (extracellular space)
   Genes: 213810.4.600_55.peg

156. N-(2-Formyl-3-Chlorophenyl) Anthranilic Acid beta-glucuronidase  extracellular
   Water + N-(2-Formyl-3-Chlorophenyl) Anthranilic Acid -> D-glucuronate + proton + Tolfenamic Acid 3  (extracellular space)
   Genes: 213810.4.600_55.peg

157. Tolfenamic Acid M4A beta-glucuronidase  extracellular
   Water + Tolfenamic Acid M4A -> D-glucuronate + proton + Tolfenamic Acid 1A  (extracellular space)
   Genes: 213810.4.600_55.peg

158. N-(2-Methyl-3- Chloro-4-Hydroxyphenyl)-Anthranilic Acid beta-glucuronidase  extracellular
   Water + N-(2-Methyl-3- Chloro-4-Hydroxyphenyl)-Anthranilic Acid -> D-glucuronate + proton + Tolfenamic Acid 1A  (extracellular space)
   Genes: 213810.4.600_55.peg

159. Tolfenamic Acid M5A beta-glucuronidase  extracellular
   Water + Tolfenamic Acid M5A -> D-glucuronate + Tolfenamic Acid 1B  (extracellular space)
   Genes: 213810.4.600_55.peg

160. Tolfenamic Acid M5B beta-glucuronidase  extracellular
   Water + Tolfenamic Acid M5B -> D-glucuronate + N-(2-Methyl-3-Chloro-5-Hydroxyphenyl)-Anthranilic Acid  (extracellular space)
   Genes: 213810.4.600_55.peg

161. N-(2-Methyl-3-Chloro-5-Hydroxyphenyl)-Anthranilic Acid beta-glucuronidase  extracellular
   Water + N-(2-Methyl-3-Chloro-5-Hydroxyphenyl)-Anthranilic Acid -> D-glucuronate + proton + Tolfenamic Acid 1B  (extracellular space)
   Genes: 213810.4.600_55.peg

162. N-(2-Carboxy-3-Chlorophenyl)-Anthranilic Acid beta-glucuronidase  extracellular
   Water + N-(2-Carboxy-3-Chlorophenyl)-Anthranilic Acid -> D-glucuronate + proton + Tolfenamic Acid 4  (extracellular space)
   Genes: 213810.4.600_55.peg

163. N-(2-Methyl-3-Chloro-4-Metoxyphenyl)-Anthranilic Acid beta-glucuronidase  extracellular
   Water + N-(2-Methyl-3-Chloro-4-Metoxyphenyl)-Anthranilic Acid -> D-glucuronate + proton + Tolfenamic Acid 1X  (extracellular space)
   Genes: 213810.4.600_55.peg

164. Telmisartan Glucuronide beta-glucuronidase  extracellular
   Water + Telmisartan Glucuronide -> D-glucuronate + proton + Telmisartan  (extracellular space)
   Genes: 213810.4.600_55.peg

165. Tolcapone N-Acetyl Amino Glucuronide beta-glucuronidase  extracellular
   Water + Tolcapone N-Acetyl Amino Glucuronide -> D-glucuronate + Tolcapone N-Acetyl Amino Metabolite  (extracellular space)
   Genes: 213810.4.600_55.peg

166. Tolcapone Amine Glucuronide beta-glucuronidase  extracellular
   Water + Tolcapone Amine Glucuronide -> D-glucuronate + Tolcapone Amine Derivative  (extracellular space)
   Genes: 213810.4.600_55.peg

167. Tolcapone 3-Beta-D-Glucuronide beta-glucuronidase  extracellular
   Water + Tolcapone 3-Beta-D-Glucuronide -> D-glucuronate + Tolcapone  (extracellular space)
   Genes: 213810.4.600_55.peg

168. Tempol 1-O-Glucuronide And 4-O-Glucoside beta-glucuronidase  extracellular
   Water + Tempol 1-O-Glucuronide And 4-O-Glucoside -> D-glucuronate + proton + Tempol 4-O-Glucoside  (extracellular space)
   Genes: 213810.4.600_55.peg

169. Tempol 4-O-Glucuronide beta-glucuronidase  extracellular
   Water + Tempol 4-O-Glucuronide -> D-glucuronate + proton + Tempol Hydroxylamine  (extracellular space)
   Genes: 213810.4.600_55.peg

170. thiomethyl-sulphoxide-acetaminophen-glucuronide beta-glucuronidase  extracellular
   Water + thiomethyl-sulphoxide-acetaminophen-glucuronide -> D-glucuronate + thiomethyl-sulphoxide-conjugate-acetaminophen  (extracellular space)
   Genes: 213810.4.600_55.peg

171. Eltrombopag M3 (Glucuronide Conjugate) beta-glucuronidase  extracellular
   2 S-Adenosyl-L-homocysteine [cytosol] + Eltrombopag M3 (Glucuronide Conjugate) [extracellular space] + 4 proton [cytosol] + 2 Nicotinamide adenine dinucleotide - reduced [cytosol] -> 2 S-Adenosyl-L-methionine [cytosol] + D-glucuronate [extracellular space] + 2 Nicotinamide adenine dinucleotide [cytosol] + Sb-611855 (Intermediate Of M3) [extracellular space]
   Genes: 213810.4.600_55.peg

172. glucuronide-conjugate of 3-methoxy-acetaminophen beta-glucuronidase  extracellular
   S-Adenosyl-L-methionine [cytosol] + glucuronide-conjugate of 3-methoxy-acetaminophen [extracellular space] + Water [extracellular space] -> 3-methoxy-acetaminophen [extracellular space] + S-Adenosyl-L-homocysteine [cytosol] + D-glucuronate [extracellular space] + proton [extracellular space]
   Genes: 213810.4.600_55.peg

Genes: 213810.4.600_55.peg, 213810.4.152_36.peg, 213810.4.1528.peg, 213810.4.54.peg

Subsystem: Drug metabolism